A pathway in Equus caballus.

Interactions:
- (eca-mir-1-2 (MIR1-2), eca-mir-1-1 (MIR1-1)) -> (CTSC, DNAJB1, CAP1 (LOC102149234), ANXA2, G6PD, RFT1, PRSS21, MRC2, NELFCD, GOLGA7, DDX5, TPM3, SFXN1, MTHFD2, ATP6V0A1, SNX6, YWHAQ, UNC93B1, CORO1C, PPIB, AP3D1, SAC3D1, ANPEP, NP, GAK, WDFY1, ARF4, ADPGK, SH3BGRL3, ARCN1, CSRP1, CDCP1, ADAR, SLC25A1, THBS1, WDR11, POM121 (POM121C))
- (MIR133A2, MIR133A1) -> PKM
- (MIR30A, eca-mir-30b (MIR30B), eca-mir-30c (MIR30C), eca-mir-30c-2 (MIR30C-2), eca-mir-30d (MIR30D), eca-mir-30e (MIR30E)) -> (TMED3, TNFAIP2, GNAI2, LMNB2, PTPA, IFRD1, PRPF40A, ATP2A2, FRG1, HNRNPM, NP, ADPGK, TMED10, MPDU1, ANPEP, SLC7A11, PTRH1, CDCP1, C5H1orf56, IDH1)
- MIR3074 -> MAPK14
- MIRLET7B -> (CAPG, THBS1, ATP6V0A1, RHOG, VPS39, ANAPC1, SLC1A4, POM121, TYMS, CDIPT, SCYL1, GYS1, POLR2C, HMGA1, RDH10, IFRD1, SNAP23, ATP6V1F)
- (MIR16-1 (MIR16-2), eca-mir-16-1 (MIR16-1)) -> (SPTLC1, CA12, HMOX1, C5H1orf56, PPIF, TNFSF9, TPM3, SHOC2, TMEM43, ACP2, MRPL20, ARHGDIA, TXN2, IFRD1, SERPINE2, IGF2R, TMEM109, KCNN4, RFT1, RTN4, PISD, NP, SNTA1 (CDK5RAP1), CHORDC1, LAMTOR3, SEC24A)
- MIR155 -> (CTNNB1, BRPF3, CEBPB, MATR3, RAB6A, TXNRD1, RAB34, LPL, PDLIM5, PLXND1, FADS1, POLE4, GNA13, CDK5RAP3, DNAJB1, WDFY1, DCAF7, PHC2, TRAM1, RAB5C, TBCA, FMNL2)
- MIR133B -> PKM
- eca-mir-29b (MIR29B) -> MCL1
- MIR15A -> BCL2
- eca-mir-29c (MIR29C) -> SRSF10
- MIR15B -> BCL2
- MIR30A -> (CDK6, THBS1, SLC7A6, TUBA1A)
- (MIR16-1 (MIR16-2), eca-mir-16-1 (MIR16-1)) -> BCL2
- eca-mir-34a (MIR34A) -> CDK6
- MIR200A -> ZEB1
- (MIR124-2, MIR124-3, MIR124-1) -> (RDH10, ATP6V0E, MAPK14, ACAA2, CD164)
- eca-mir-370 (MIR370) -> MAP3K8
- eca-mir-200b (MIR200B) -> ZEB1
- MIR127 -> BCL6
- MIR106A -> ARID4B
- MIR375 -> (USP1, ADIPOR2)
- MIR378A -> TUSC2
- MIR200C -> ZEB1

Genes and proteins (155): RDH10, TMED3, CTSC, DNAJB1, CAPG, THBS1, TNFAIP2, SPTLC1, CA12, GNAI2, LMNB2, LOC102149234, ATP6V0A1, BCL6, SRSF10, ANXA2, G6PD, RHOG, PTPA, VPS39, RFT1, ARID4B, CTNNB1, PRSS21, MAP3K8, USP1, ADIPOR2, MIR15A, HMOX1, C5H1orf56, MRC2, IFRD1, PRPF40A, NELFCD, GOLGA7, ANAPC1, DDX5, CDK6, BRPF3, TPM3, ATP2A2, SFXN1, SLC1A4, MTHFD2, BCL2, CEBPB, PPIF, PKM, TNFSF9, FRG1, HNRNPM, MIR16-2, MIR127, TYMS, MIR3074, NP, MATR3, SHOC2, SNX6, TMEM43, MAPK14, YWHAQ, RAB6A, TXNRD1, RAB34, MIR378, ACP2, UNC93B1, LPL, PDLIM5, PLXND1, CDIPT, MIR1-2, CORO1C, PPIB, MRPL20, ARHGDIA, MIR370, TXN2, SCYL1, GYS1, POLR2C, AP3D1, ZEB1, SAC3D1, ADPGK, FADS1, POLE4, ANPEP, HMGA1, MIR200C, SERPINE2, GAK, MIR200B, GNA13, IGF2R, CDK5RAP3, MIR375, TMEM109, MCL1, SLC7A6, KCNN4, TMED10, WDFY1, TUBA1A, DCAF7, ARF4, MIR34A, MPDU1, RTN4, SLC7A11, PHC2, PISD, SH3BGRL3, ARCN1, CDK5RAP1, ACAA2, PTRH1, TRAM1, CHORDC1, SNAP23, CDCP1, CSRP1, ATP6V1F, ADAR, LAMTOR3, RAB5C, TUSC2, TBCA, SLC25A1, CD164, IDH1, SEC24A, MIR200A, MIR106A, WDR11, FMNL2, MIR16-1, MIR1-1, MIR30B, MIR30C, MIR30C-2, MIR30D, MIR30E, MIR124-2, MIR133B, MIR15B, MIR133A, MIR29C, MIR155, MIR29B-2, MIR24-2, POM121C, MIR29B, MIR124-1

Pathway name: miR-targeted genes in leukocytes
Organism: Equus caballus. WikiPathways WP2003.
This pathway was inferred from Homo sapiens pathway WP2003.gpml (WP2003_r135699) with a 91.0% conversion rate.
Classified as: microRNA pathway; leukocyte

This cataloge pathway was created using the database from "http://diana.cslab.ece.ntua.gr/tarbase/" with exclusions based on evidance type. This pathway only incldes miR targeted genes expressed in Leukocyte cells. This pathway is meant for data mapping.

References:
- Skoufos G et al. (2024) TarBase-v9.0 extends experimentally supported miRNA-gene interactions to cell-types and virally encoded miRNAs. Nucleic Acids Res. PMID 37986224